L-cysteine biosynthesis in [Clostridium] saccharolyticum WM1

Class: Amino-acid biosynthesis. Proteins placed by automatic annotation (unreviewed entries).

Sub-pathway: L-cysteine from L-serine
Step 1 of 2: serine O-acetyltransferase (EC 2.3.1.30). Genes: Closa_0381 (D9R328)
  L-serine + acetyl-CoA = O-acetyl-L-serine + CoA [RHEA:24560]
Step 2 of 2: cysteine synthase (EC 2.5.1.47). Genes: Closa_2227 (D9R356), Closa_2921 (D9R725)
  O-acetyl-L-serine + hydrogen sulfide = L-cysteine + acetate [RHEA:14829]
